One subsystem of Aeromonas_bestiarum_S9_bc9_testmultiplegenomes (TheMEMOLab/SalmonMicrobialGenomeAtlas_SMGA), a genome-scale metabolic model of Aeromonas bestiarum: 14 reactions and 16 genes.

1. ATP phosphoribosyltransferase, EC 2.4.2.17
   ATP + 5-Phospho-alpha-D-ribose 1-diphosphate → Diphosphate + 1-(5-Phosphoribosyl)-ATP  (cytosol)
   Genes: Aeromonas_bestiarum_S9_bc9__testmultiplegenomes.RAST.CDS.1423

2. phosphoribosyl-ATP pyrophosphatase, EC 3.6.1.31
   Water + 1-(5-Phosphoribosyl)-ATP → proton + Diphosphate + 1-(5-Phosphoribosyl)-AMP  (cytosol)
   Genes: Aeromonas_bestiarum_S9_bc9__testmultiplegenomes.RAST.CDS.1433

3. phosphoribosyl-AMP cyclohydrolase, EC 3.5.4.19
   Water + 1-(5-Phosphoribosyl)-AMP → 1-(5-Phosphoribosyl)-5-[(5-phosphoribosylamino)methylideneamino]imidazole-4-carboxamide  (cytosol)
   Genes: Aeromonas_bestiarum_S9_bc9__testmultiplegenomes.RAST.CDS.1433

4. 1-(5-phosphoribosyl)-5-[(5-phosphoribosylamino)methylideneamino)imidazole-4-carboxamide isomerase, EC 5.3.1.16
   1-(5-Phosphoribosyl)-5-[(5-phosphoribosylamino)methylideneamino]imidazole-4-carboxamide ⇌ 5-[(5-phospho-1-deoxyribulos-1-ylamino)methylideneamino]-1-(5-phosphoribosyl)imidazole-4-carboxamide  (cytosol)
   Genes: Aeromonas_bestiarum_S9_bc9__testmultiplegenomes.RAST.CDS.1427

5. Imidazole-glycerol-3-phosphate synthase, EC 2.4.2.-, 4.1.3.-, 4.3.2.
   L-glutamine + 5-[(5-phospho-1-deoxyribulos-1-ylamino)methylideneamino]-1-(5-phosphoribosyl)imidazole-4-carboxamide → 5-Amino-1-(5-Phospho-D-ribosyl)imidazole-4-carboxamide + D-erythro-1-(Imidazol-4-yl)glycerol 3-phosphate + L-glutamate + proton  (cytosol)
   Genes: (Aeromonas_bestiarum_S9_bc9__testmultiplegenomes.RAST.CDS.591 or Aeromonas_bestiarum_S9_bc9__testmultiplegenomes.RAST.CDS.1426) or Aeromonas_bestiarum_S9_bc9__testmultiplegenomes.RAST.CDS.1432 or Aeromonas_bestiarum_S9_bc9__testmultiplegenomes.RAST.CDS.592

6. imidazoleglycerol-phosphate dehydratase, EC 4.2.1.19
   D-erythro-1-(Imidazol-4-yl)glycerol 3-phosphate → Water + 3-(Imidazol-4-yl)-2-oxopropyl phosphate  (cytosol)
   Genes: Aeromonas_bestiarum_S9_bc9__testmultiplegenomes.RAST.CDS.1425

7. histidinol-phosphatase, EC 3.1.3.15
   Water + L-Histidinol phosphate → L-Histidinol + hydrogenphosphate  (cytosol)
   Genes: Aeromonas_bestiarum_S9_bc9__testmultiplegenomes.RAST.CDS.1425

8. L-histidinol:NAD+ oxidoreductase
   L-Histidinol + Nicotinamide adenine dinucleotide ⇌ proton + L-Histidinal + Nicotinamide adenine dinucleotide - reduced  (cytosol)
   Genes: Aeromonas_bestiarum_S9_bc9__testmultiplegenomes.RAST.CDS.1424

9. L-histidinal:NAD+ oxidoreductase
   Water + L-Histidinal + Nicotinamide adenine dinucleotide → 2 proton + L-histidine + Nicotinamide adenine dinucleotide - reduced  (cytosol)
   Genes: Aeromonas_bestiarum_S9_bc9__testmultiplegenomes.RAST.CDS.1424

10. Histidase
   L-histidine → Ammonium + Urocanate  (cytosol)
   Genes: Aeromonas_bestiarum_S9_bc9__testmultiplegenomes.RAST.CDS.3319

11. Urocanase, EC 4.2.1.49
   Water + Urocanate → 4-Imidazolone-5-propanoate  (cytosol)
   Genes: Aeromonas_bestiarum_S9_bc9__testmultiplegenomes.RAST.CDS.3320

12. Imidazolonepropionase, EC 3.5.2, 3.5.2.7
   4-Imidazolone-5-propanoate + Water → N-Formimidoyl-L-glutamate + proton  (cytosol)
   Genes: Aeromonas_bestiarum_S9_bc9__testmultiplegenomes.RAST.CDS.3322

13. formimidoylglutamase, EC 3.5.3.8
   N-Formimidoyl-L-glutamate + Water + proton → Formamide + L-glutamate  (cytosol)
   Genes: Aeromonas_bestiarum_S9_bc9__testmultiplegenomes.RAST.CDS.3321

14. Imidazole Acetaldeyde Dehydrogenase, EC 1.2.1.3
   Water + imidazole-4-acetaldehyde + Nicotinamide adenine dinucleotide → 2 proton + imidazol-4-ylacetate + Nicotinamide adenine dinucleotide - reduced  (cytosol)
   Genes: Aeromonas_bestiarum_S9_bc9__testmultiplegenomes.RAST.CDS.3462 or Aeromonas_bestiarum_S9_bc9__testmultiplegenomes.RAST.CDS.2372 or Aeromonas_bestiarum_S9_bc9__testmultiplegenomes.RAST.CDS.2042

Genes: Aeromonas_bestiarum_S9_bc9__testmultiplegenomes.RAST.CDS.1423, Aeromonas_bestiarum_S9_bc9__testmultiplegenomes.RAST.CDS.3321, Aeromonas_bestiarum_S9_bc9__testmultiplegenomes.RAST.CDS.3319, Aeromonas_bestiarum_S9_bc9__testmultiplegenomes.RAST.CDS.1424, Aeromonas_bestiarum_S9_bc9__testmultiplegenomes.RAST.CDS.1425, Aeromonas_bestiarum_S9_bc9__testmultiplegenomes.RAST.CDS.591, Aeromonas_bestiarum_S9_bc9__testmultiplegenomes.RAST.CDS.1426, Aeromonas_bestiarum_S9_bc9__testmultiplegenomes.RAST.CDS.1432, Aeromonas_bestiarum_S9_bc9__testmultiplegenomes.RAST.CDS.592, Aeromonas_bestiarum_S9_bc9__testmultiplegenomes.RAST.CDS.3462, Aeromonas_bestiarum_S9_bc9__testmultiplegenomes.RAST.CDS.2372, Aeromonas_bestiarum_S9_bc9__testmultiplegenomes.RAST.CDS.2042, Aeromonas_bestiarum_S9_bc9__testmultiplegenomes.RAST.CDS.3322, Aeromonas_bestiarum_S9_bc9__testmultiplegenomes.RAST.CDS.1433, Aeromonas_bestiarum_S9_bc9__testmultiplegenomes.RAST.CDS.1427, Aeromonas_bestiarum_S9_bc9__testmultiplegenomes.RAST.CDS.3320

Subsystem: Histidine metabolism